One subsystem of ecHumanGEM_batch (ecModels, model), a genome-scale metabolic model of Homo sapiens: 173 reactions and 13 genes.

1. (arm)
   H2O + keratan sulfate I → pmet_HMR_7373  (extracellular)
   Genes: FUCA2 or FUCA1

2. (No1)
   1.6244e-05 prot_Q9BTY2 [cytosol] + pmet_HMR_7373 [extracellular] → 6-deoxy-L-galactose [extracellular] + keratan sulfate I, degradation product 1 [extracellular]
   Genes: FUCA2

3. (No2)
   1.6244e-05 prot_P04066 [cytosol] + pmet_HMR_7373 [extracellular] → 6-deoxy-L-galactose [extracellular] + keratan sulfate I, degradation product 1 [extracellular]
   Genes: FUCA1

4. (arm)
   H2O + keratan sulfate I → pmet_HMR_7375  (lysosome)
   Genes: FUCA2 or FUCA1

5. (No1)
   1.6244e-05 prot_Q9BTY2 [cytosol] + pmet_HMR_7375 [lysosome] → 6-deoxy-L-galactose [lysosome] + keratan sulfate I, degradation product 1 [lysosome]
   Genes: FUCA2

6. (No1)
   H2O [lysosome] + keratan sulfate I, degradation product 1 [lysosome] + 1.6614e-07 prot_P20933 [cytosol] → L-asparagine [lysosome] + keratan sulfate I, degradation product 2 [lysosome]
   Genes: AGA

7. (No1)
   H2O [lysosome] + keratan sulfate I, degradation product 2 [lysosome] + 6.2704e-07 prot_Q8NFI3 [cytosol] → keratan sulfate I, degradation product 3 [lysosome] + N-acetylglucosamine [lysosome]
   Genes: ENGASE

8. (No1)
   H2O [lysosome] + keratan sulfate I, degradation product 3 [lysosome] + 1.5632e-07 prot_P16278 [cytosol] + 1.5632e-07 prot_P10619 [cytosol] + 1.5632e-07 prot_Q99519 [cytosol] + 1.5632e-07 prot_P34059 [cytosol] → keratan sulfate I, degradation product 4 [lysosome] + N-acetylneuraminate [lysosome]
   Genes: CTSA and GALNS and GLB1 and NEU1

9. (No1)
   H2O [lysosome] + keratan sulfate I, degradation product 4 [lysosome] + 1.5632e-07 prot_P16278 [cytosol] + 1.5632e-07 prot_P10619 [cytosol] + 1.5632e-07 prot_Q99519 [cytosol] + 1.5632e-07 prot_P34059 [cytosol] → H+ [lysosome] + keratan sulfate I, degradation product 5 [lysosome] + sulfate [lysosome]
   Genes: CTSA and GALNS and GLB1 and NEU1

10. (No1)
   2 H2O [lysosome] + keratan sulfate I, degradation product 5 [lysosome] + 1.5632e-07 prot_P16278 [cytosol] + 1.5632e-07 prot_P10619 [cytosol] + 1.5632e-07 prot_Q99519 [cytosol] + 1.5632e-07 prot_P34059 [cytosol] → 2 galactose [lysosome] + keratan sulfate I, degradation product 6 [lysosome]
   Genes: CTSA and GALNS and GLB1 and NEU1

11. (No1)
   H2O [lysosome] + keratan sulfate I, degradation product 6 [lysosome] + 1.6534e-05 prot_P15586 [cytosol] → H+ [lysosome] + keratan sulfate I, degradation product 7 [lysosome] + sulfate [lysosome]
   Genes: GNS

12. (arm)
   2 H2O + keratan sulfate I, degradation product 7 → pmet_HMR_7383  (lysosome)
   Genes: HEXB or HEXD or HEXA

13. (No1)
   0.00010443 prot_P07686 [cytosol] + pmet_HMR_7383 [lysosome] → keratan sulfate I, degradation product 8 [lysosome] + 2 N-acetylglucosamine [lysosome]
   Genes: HEXB

14. (No1)
   H2O [lysosome] + keratan sulfate I, degradation product 8 [lysosome] + 1.5632e-07 prot_P16278 [cytosol] + 1.5632e-07 prot_P10619 [cytosol] + 1.5632e-07 prot_Q99519 [cytosol] + 1.5632e-07 prot_P34059 [cytosol] → galactose [lysosome] + keratan sulfate I, degradation product 9 [lysosome]
   Genes: CTSA and GALNS and GLB1 and NEU1

15. (No1)
   H2O [lysosome] + keratan sulfate I, degradation product 9 [lysosome] + 1.6534e-05 prot_P15586 [cytosol] → H+ [lysosome] + keratan sulfate I, degradation product 10 [lysosome] + sulfate [lysosome]
   Genes: GNS

16. (arm)
   H2O + keratan sulfate I, degradation product 10 → pmet_HMR_7386  (lysosome)
   Genes: HEXB or HEXD or HEXA

17. (No1)
   0.00010443 prot_P07686 [cytosol] + pmet_HMR_7386 [lysosome] → keratan sulfate I, degradation product 11 [lysosome] + N-acetylglucosamine [lysosome]
   Genes: HEXB

18. (No1)
   H2O [lysosome] + keratan sulfate I, degradation product 11 [lysosome] + 1.5632e-07 prot_P16278 [cytosol] + 1.5632e-07 prot_P10619 [cytosol] + 1.5632e-07 prot_Q99519 [cytosol] + 1.5632e-07 prot_P34059 [cytosol] → galactose [lysosome] + keratan sulfate I, degradation product 12 [lysosome]
   Genes: CTSA and GALNS and GLB1 and NEU1

19. (No1)
   H2O [lysosome] + keratan sulfate I, degradation product 12 [lysosome] + 1.6534e-05 prot_P15586 [cytosol] → H+ [lysosome] + keratan sulfate I, degradation product 13 [lysosome] + sulfate [lysosome]
   Genes: GNS

20. (arm)
   H2O + keratan sulfate I, degradation product 13 → pmet_HMR_7390  (lysosome)
   Genes: HEXB or HEXD or HEXA

21. (No1)
   0.00010443 prot_P07686 [cytosol] + pmet_HMR_7390 [lysosome] → keratan sulfate I, degradation product 14 [lysosome] + N-acetylglucosamine [lysosome]
   Genes: HEXB

22. (No1)
   H2O [lysosome] + keratan sulfate I, degradation product 14 [lysosome] + 1.5632e-07 prot_P16278 [cytosol] + 1.5632e-07 prot_P10619 [cytosol] + 1.5632e-07 prot_Q99519 [cytosol] + 1.5632e-07 prot_P34059 [cytosol] → galactose [lysosome] + keratan sulfate I, degradation product 15 [lysosome]
   Genes: CTSA and GALNS and GLB1 and NEU1

23. (No1)
   H2O [lysosome] + keratan sulfate I, degradation product 15 [lysosome] + 1.6534e-05 prot_P15586 [cytosol] → H+ [lysosome] + keratan sulfate I, degradation product 16 [lysosome] + sulfate [lysosome]
   Genes: GNS

24. (arm)
   H2O + keratan sulfate I, degradation product 16 → pmet_HMR_7394  (lysosome)
   Genes: HEXB or HEXD or HEXA

25. (No1)
   0.00010443 prot_P07686 [cytosol] + pmet_HMR_7394 [lysosome] → keratan sulfate I, degradation product 17 [lysosome] + N-acetylglucosamine [lysosome]
   Genes: HEXB

26. (No1)
   H2O [lysosome] + keratan sulfate I, degradation product 17 [lysosome] + 1.5632e-07 prot_P16278 [cytosol] + 1.5632e-07 prot_P10619 [cytosol] + 1.5632e-07 prot_Q99519 [cytosol] + 1.5632e-07 prot_P34059 [cytosol] → galactose [lysosome] + keratan sulfate I, degradation product 18 [lysosome]
   Genes: CTSA and GALNS and GLB1 and NEU1

27. (No1)
   H2O [lysosome] + keratan sulfate I, degradation product 18 [lysosome] + 1.6534e-05 prot_P15586 [cytosol] → H+ [lysosome] + keratan sulfate I, degradation product 19 [lysosome] + sulfate [lysosome]
   Genes: GNS

28. (arm)
   H2O + keratan sulfate I, degradation product 19 → pmet_HMR_7399  (lysosome)
   Genes: HEXB or HEXD or HEXA

29. (No1)
   0.00010443 prot_P07686 [cytosol] + pmet_HMR_7399 [lysosome] → keratan sulfate I, degradation product 20 [lysosome] + N-acetylglucosamine [lysosome]
   Genes: HEXB

30. (No1)
   H2O [lysosome] + keratan sulfate I, degradation product 20 [lysosome] + 1.5632e-07 prot_P16278 [cytosol] + 1.5632e-07 prot_P10619 [cytosol] + 1.5632e-07 prot_Q99519 [cytosol] + 1.5632e-07 prot_P34059 [cytosol] → galactose [lysosome] + keratan sulfate I, degradation product 21 [lysosome]
   Genes: CTSA and GALNS and GLB1 and NEU1

31. (No1)
   H2O [lysosome] + keratan sulfate I, degradation product 21 [lysosome] + 1.6534e-05 prot_P15586 [cytosol] → H+ [lysosome] + keratan sulfate I, degradation product 22 [lysosome] + sulfate [lysosome]
   Genes: GNS

32. (arm)
   H2O + keratan sulfate I, degradation product 22 → pmet_HMR_7402  (lysosome)
   Genes: HEXB or HEXD or HEXA

33. (No1)
   0.00010443 prot_P07686 [cytosol] + pmet_HMR_7402 [lysosome] → keratan sulfate I, degradation product 23 [lysosome] + N-acetylglucosamine [lysosome]
   Genes: HEXB

34. (No1)
   H2O [lysosome] + keratan sulfate I, degradation product 23 [lysosome] + 1.5632e-07 prot_P16278 [cytosol] + 1.5632e-07 prot_P10619 [cytosol] + 1.5632e-07 prot_Q99519 [cytosol] + 1.5632e-07 prot_P34059 [cytosol] → galactose [lysosome] + keratan sulfate I, degradation product 24 [lysosome]
   Genes: CTSA and GALNS and GLB1 and NEU1

35. (No1)
   H2O [lysosome] + keratan sulfate I, degradation product 24 [lysosome] + 1.6534e-05 prot_P15586 [cytosol] → H+ [lysosome] + keratan sulfate I, degradation product 25 [lysosome] + sulfate [lysosome]
   Genes: GNS

36. (arm)
   H2O + keratan sulfate I, degradation product 25 → pmet_HMR_7406  (lysosome)
   Genes: HEXB or HEXD or HEXA

37. (No1)
   0.00010443 prot_P07686 [cytosol] + pmet_HMR_7406 [lysosome] → keratan sulfate I, degradation product 26 [lysosome] + N-acetylglucosamine [lysosome]
   Genes: HEXB

38. (No1)
   H2O [lysosome] + keratan sulfate I, degradation product 26 [lysosome] + 1.5632e-07 prot_P16278 [cytosol] + 1.5632e-07 prot_P10619 [cytosol] + 1.5632e-07 prot_Q99519 [cytosol] + 1.5632e-07 prot_P34059 [cytosol] → galactose [lysosome] + keratan sulfate I, degradation product 27 [lysosome]
   Genes: CTSA and GALNS and GLB1 and NEU1

39. (No1)
   H2O [lysosome] + keratan sulfate I, degradation product 27 [lysosome] + 1.6534e-05 prot_P15586 [cytosol] → H+ [lysosome] + keratan sulfate I, degradation product 28 [lysosome] + sulfate [lysosome]
   Genes: GNS

40. (arm)
   H2O + keratan sulfate I, degradation product 28 → pmet_HMR_7410  (lysosome)
   Genes: HEXB or HEXD or HEXA

41. (No1)
   0.00010443 prot_P07686 [cytosol] + pmet_HMR_7410 [lysosome] → keratan sulfate I, degradation product 29 [lysosome] + N-acetylglucosamine [lysosome]
   Genes: HEXB

42. (No1)
   H2O [lysosome] + keratan sulfate I, degradation product 29 [lysosome] + 1.5632e-07 prot_P16278 [cytosol] + 1.5632e-07 prot_P10619 [cytosol] + 1.5632e-07 prot_Q99519 [cytosol] + 1.5632e-07 prot_P34059 [cytosol] → galactose [lysosome] + keratan sulfate I, degradation product 30 [lysosome]
   Genes: CTSA and GALNS and GLB1 and NEU1

43. (No1)
   H2O [lysosome] + keratan sulfate I, degradation product 30 [lysosome] + 1.6534e-05 prot_P15586 [cytosol] → H+ [lysosome] + keratan sulfate I, degradation product 31 [lysosome] + sulfate [lysosome]
   Genes: GNS

44. (arm)
   H2O + keratan sulfate I, degradation product 31 → pmet_HMR_7414  (lysosome)
   Genes: HEXB or HEXD or HEXA

45. (No1)
   0.00010443 prot_P07686 [cytosol] + pmet_HMR_7414 [lysosome] → keratan sulfate I, degradation product 32 [lysosome] + N-acetylglucosamine [lysosome]
   Genes: HEXB

46. (No1)
   H2O [lysosome] + keratan sulfate I, degradation product 32 [lysosome] + 1.5632e-07 prot_P16278 [cytosol] + 1.5632e-07 prot_P10619 [cytosol] + 1.5632e-07 prot_Q99519 [cytosol] + 1.5632e-07 prot_P34059 [cytosol] → galactose [lysosome] + keratan sulfate I, degradation product 33 [lysosome]
   Genes: CTSA and GALNS and GLB1 and NEU1

47. (No1)
   H2O [lysosome] + keratan sulfate I, degradation product 33 [lysosome] + 1.6534e-05 prot_P15586 [cytosol] → H+ [lysosome] + keratan sulfate I, degradation product 34 [lysosome] + sulfate [lysosome]
   Genes: GNS

48. (arm)
   H2O + keratan sulfate I, degradation product 34 → pmet_HMR_7419  (lysosome)
   Genes: HEXB or HEXD or HEXA

49. (No1)
   0.00010443 prot_P07686 [cytosol] + pmet_HMR_7419 [lysosome] → keratan sulfate I, degradation product 35 [lysosome] + N-acetylglucosamine [lysosome]
   Genes: HEXB

50. (No1)
   H2O [lysosome] + keratan sulfate I, degradation product 35 [lysosome] + 1.5632e-07 prot_P16278 [cytosol] + 1.5632e-07 prot_P10619 [cytosol] + 1.5632e-07 prot_Q99519 [cytosol] + 1.5632e-07 prot_P34059 [cytosol] → galactose [lysosome] + keratan sulfate I, degradation product 36 [lysosome]
   Genes: CTSA and GALNS and GLB1 and NEU1

51. (No1)
   H2O [lysosome] + keratan sulfate I, degradation product 36 [lysosome] + 1.6534e-05 prot_P15586 [cytosol] → H+ [lysosome] + keratan sulfate I, degradation product 37 [lysosome] + sulfate [lysosome]
   Genes: GNS

52. (arm)
   H2O + keratan sulfate I, degradation product 37 → pmet_HMR_7422  (lysosome)
   Genes: HEXB or HEXD or HEXA

53. (No1)
   0.00010443 prot_P07686 [cytosol] + pmet_HMR_7422 [lysosome] → keratan sulfate I, degradation product 38 [lysosome] + N-acetylglucosamine [lysosome]
   Genes: HEXB

54. (No1)
   H2O [lysosome] + keratan sulfate I, degradation product 38 [lysosome] + 1.5632e-07 prot_P16278 [cytosol] + 1.5632e-07 prot_P10619 [cytosol] + 1.5632e-07 prot_Q99519 [cytosol] + 1.5632e-07 prot_P34059 [cytosol] → galactose [lysosome] + keratan sulfate I, degradation product 39 [lysosome]
   Genes: CTSA and GALNS and GLB1 and NEU1

55. (arm)
   H2O + keratan sulfate I, degradation product 39 → pmet_HMR_7425  (lysosome)
   Genes: HEXB or HEXD or HEXA

56. (No1)
   0.00010443 prot_P07686 [cytosol] + pmet_HMR_7425 [lysosome] → keratan sulfate I, degradation product 40 [lysosome] + N-acetylglucosamine [lysosome]
   Genes: HEXB

57. (No1)
   H2O [lysosome] + keratan sulfate I, degradation product 40 [lysosome] + 1.5632e-07 prot_P16278 [cytosol] + 1.5632e-07 prot_P10619 [cytosol] + 1.5632e-07 prot_Q99519 [cytosol] + 1.5632e-07 prot_P34059 [cytosol] → galactose [lysosome] + keratan sulfate I, degradation product 41 [lysosome]
   Genes: CTSA and GALNS and GLB1 and NEU1

58. (arm)
   H2O + keratan sulfate I, degradation product 41 → pmet_HMR_7427  (lysosome)
   Genes: HEXB or HEXD or HEXA

59. (No1)
   0.00010443 prot_P07686 [cytosol] + pmet_HMR_7427 [lysosome] → (alpha-D-mannosyl)2-beta-D-mannosyl-N-acetylglucosamine [lysosome] + N-acetylglucosamine [lysosome]
   Genes: HEXB

60. (No2)
   0.00010443 prot_Q8WVB3 [cytosol] + pmet_HMR_7427 [lysosome] → (alpha-D-mannosyl)2-beta-D-mannosyl-N-acetylglucosamine [lysosome] + N-acetylglucosamine [lysosome]
   Genes: HEXD

61. (No3)
   0.00010443 prot_P06865 [cytosol] + pmet_HMR_7427 [lysosome] → (alpha-D-mannosyl)2-beta-D-mannosyl-N-acetylglucosamine [lysosome] + N-acetylglucosamine [lysosome]
   Genes: HEXA

62. (No2)
   0.00010443 prot_Q8WVB3 [cytosol] + pmet_HMR_7425 [lysosome] → keratan sulfate I, degradation product 40 [lysosome] + N-acetylglucosamine [lysosome]
   Genes: HEXD

63. (No3)
   0.00010443 prot_P06865 [cytosol] + pmet_HMR_7425 [lysosome] → keratan sulfate I, degradation product 40 [lysosome] + N-acetylglucosamine [lysosome]
   Genes: HEXA

64. (No2)
   0.00010443 prot_Q8WVB3 [cytosol] + pmet_HMR_7422 [lysosome] → keratan sulfate I, degradation product 38 [lysosome] + N-acetylglucosamine [lysosome]
   Genes: HEXD

65. (No3)
   0.00010443 prot_P06865 [cytosol] + pmet_HMR_7422 [lysosome] → keratan sulfate I, degradation product 38 [lysosome] + N-acetylglucosamine [lysosome]
   Genes: HEXA

66. (arm)
   2 H2O + keratan sulfate I, degradation product 36 → pmet_HMR_7423  (lysosome)
   Genes: HEXB or HEXD or HEXA

67. (No1)
   0.00010443 prot_P07686 [cytosol] + pmet_HMR_7423 [lysosome] → H+ [lysosome] + keratan sulfate I, degradation product 38 [lysosome] + N-acetylglucosamine [lysosome] + sulfate [lysosome]
   Genes: HEXB

68. (No2)
   0.00010443 prot_Q8WVB3 [cytosol] + pmet_HMR_7423 [lysosome] → H+ [lysosome] + keratan sulfate I, degradation product 38 [lysosome] + N-acetylglucosamine [lysosome] + sulfate [lysosome]
   Genes: HEXD

69. (No3)
   0.00010443 prot_P06865 [cytosol] + pmet_HMR_7423 [lysosome] → H+ [lysosome] + keratan sulfate I, degradation product 38 [lysosome] + N-acetylglucosamine [lysosome] + sulfate [lysosome]
   Genes: HEXA

70. (No2)
   0.00010443 prot_Q8WVB3 [cytosol] + pmet_HMR_7419 [lysosome] → keratan sulfate I, degradation product 35 [lysosome] + N-acetylglucosamine [lysosome]
   Genes: HEXD

71. (No3)
   0.00010443 prot_P06865 [cytosol] + pmet_HMR_7419 [lysosome] → keratan sulfate I, degradation product 35 [lysosome] + N-acetylglucosamine [lysosome]
   Genes: HEXA

72. (arm)
   2 H2O + keratan sulfate I, degradation product 33 → pmet_HMR_7418  (lysosome)
   Genes: HEXB or HEXD or HEXA

73. (No1)
   0.00010443 prot_P07686 [cytosol] + pmet_HMR_7418 [lysosome] → H+ [lysosome] + keratan sulfate I, degradation product 35 [lysosome] + N-acetylglucosamine [lysosome] + sulfate [lysosome]
   Genes: HEXB

74. (No2)
   0.00010443 prot_Q8WVB3 [cytosol] + pmet_HMR_7418 [lysosome] → H+ [lysosome] + keratan sulfate I, degradation product 35 [lysosome] + N-acetylglucosamine [lysosome] + sulfate [lysosome]
   Genes: HEXD

75. (No3)
   0.00010443 prot_P06865 [cytosol] + pmet_HMR_7418 [lysosome] → H+ [lysosome] + keratan sulfate I, degradation product 35 [lysosome] + N-acetylglucosamine [lysosome] + sulfate [lysosome]
   Genes: HEXA

76. (No2)
   0.00010443 prot_Q8WVB3 [cytosol] + pmet_HMR_7414 [lysosome] → keratan sulfate I, degradation product 32 [lysosome] + N-acetylglucosamine [lysosome]
   Genes: HEXD

77. (No3)
   0.00010443 prot_P06865 [cytosol] + pmet_HMR_7414 [lysosome] → keratan sulfate I, degradation product 32 [lysosome] + N-acetylglucosamine [lysosome]
   Genes: HEXA

78. (arm)
   2 H2O + keratan sulfate I, degradation product 30 → pmet_HMR_7415  (lysosome)
   Genes: HEXB or HEXD or HEXA

79. (No1)
   0.00010443 prot_P07686 [cytosol] + pmet_HMR_7415 [lysosome] → H+ [lysosome] + keratan sulfate I, degradation product 32 [lysosome] + N-acetylglucosamine [lysosome] + sulfate [lysosome]
   Genes: HEXB

80. (No2)
   0.00010443 prot_Q8WVB3 [cytosol] + pmet_HMR_7415 [lysosome] → H+ [lysosome] + keratan sulfate I, degradation product 32 [lysosome] + N-acetylglucosamine [lysosome] + sulfate [lysosome]
   Genes: HEXD

81. (No3)
   0.00010443 prot_P06865 [cytosol] + pmet_HMR_7415 [lysosome] → H+ [lysosome] + keratan sulfate I, degradation product 32 [lysosome] + N-acetylglucosamine [lysosome] + sulfate [lysosome]
   Genes: HEXA

82. (No2)
   0.00010443 prot_Q8WVB3 [cytosol] + pmet_HMR_7410 [lysosome] → keratan sulfate I, degradation product 29 [lysosome] + N-acetylglucosamine [lysosome]
   Genes: HEXD

83. (No3)
   0.00010443 prot_P06865 [cytosol] + pmet_HMR_7410 [lysosome] → keratan sulfate I, degradation product 29 [lysosome] + N-acetylglucosamine [lysosome]
   Genes: HEXA

84. (arm)
   2 H2O + keratan sulfate I, degradation product 27 → pmet_HMR_7411  (lysosome)
   Genes: HEXB or HEXD or HEXA

85. (No1)
   0.00010443 prot_P07686 [cytosol] + pmet_HMR_7411 [lysosome] → H+ [lysosome] + keratan sulfate I, degradation product 29 [lysosome] + N-acetylglucosamine [lysosome] + sulfate [lysosome]
   Genes: HEXB

86. (No2)
   0.00010443 prot_Q8WVB3 [cytosol] + pmet_HMR_7411 [lysosome] → H+ [lysosome] + keratan sulfate I, degradation product 29 [lysosome] + N-acetylglucosamine [lysosome] + sulfate [lysosome]
   Genes: HEXD

87. (No3)
   0.00010443 prot_P06865 [cytosol] + pmet_HMR_7411 [lysosome] → H+ [lysosome] + keratan sulfate I, degradation product 29 [lysosome] + N-acetylglucosamine [lysosome] + sulfate [lysosome]
   Genes: HEXA

88. (No2)
   0.00010443 prot_Q8WVB3 [cytosol] + pmet_HMR_7406 [lysosome] → keratan sulfate I, degradation product 26 [lysosome] + N-acetylglucosamine [lysosome]
   Genes: HEXD

89. (No3)
   0.00010443 prot_P06865 [cytosol] + pmet_HMR_7406 [lysosome] → keratan sulfate I, degradation product 26 [lysosome] + N-acetylglucosamine [lysosome]
   Genes: HEXA

90. (arm)
   2 H2O + keratan sulfate I, degradation product 24 → pmet_HMR_7407  (lysosome)
   Genes: HEXB or HEXD or HEXA

91. (No1)
   0.00010443 prot_P07686 [cytosol] + pmet_HMR_7407 [lysosome] → H+ [lysosome] + keratan sulfate I, degradation product 26 [lysosome] + N-acetylglucosamine [lysosome] + sulfate [lysosome]
   Genes: HEXB

92. (No2)
   0.00010443 prot_Q8WVB3 [cytosol] + pmet_HMR_7407 [lysosome] → H+ [lysosome] + keratan sulfate I, degradation product 26 [lysosome] + N-acetylglucosamine [lysosome] + sulfate [lysosome]
   Genes: HEXD

93. (No3)
   0.00010443 prot_P06865 [cytosol] + pmet_HMR_7407 [lysosome] → H+ [lysosome] + keratan sulfate I, degradation product 26 [lysosome] + N-acetylglucosamine [lysosome] + sulfate [lysosome]
   Genes: HEXA

94. (No2)
   0.00010443 prot_Q8WVB3 [cytosol] + pmet_HMR_7402 [lysosome] → keratan sulfate I, degradation product 23 [lysosome] + N-acetylglucosamine [lysosome]
   Genes: HEXD

95. (No3)
   0.00010443 prot_P06865 [cytosol] + pmet_HMR_7402 [lysosome] → keratan sulfate I, degradation product 23 [lysosome] + N-acetylglucosamine [lysosome]
   Genes: HEXA

96. (arm)
   2 H2O + keratan sulfate I, degradation product 21 → pmet_HMR_7403  (lysosome)
   Genes: HEXB or HEXD or HEXA

97. (No1)
   0.00010443 prot_P07686 [cytosol] + pmet_HMR_7403 [lysosome] → H+ [lysosome] + keratan sulfate I, degradation product 23 [lysosome] + N-acetylglucosamine [lysosome] + sulfate [lysosome]
   Genes: HEXB

98. (No2)
   0.00010443 prot_Q8WVB3 [cytosol] + pmet_HMR_7403 [lysosome] → H+ [lysosome] + keratan sulfate I, degradation product 23 [lysosome] + N-acetylglucosamine [lysosome] + sulfate [lysosome]
   Genes: HEXD

99. (No3)
   0.00010443 prot_P06865 [cytosol] + pmet_HMR_7403 [lysosome] → H+ [lysosome] + keratan sulfate I, degradation product 23 [lysosome] + N-acetylglucosamine [lysosome] + sulfate [lysosome]
   Genes: HEXA

100. (No2)
   0.00010443 prot_Q8WVB3 [cytosol] + pmet_HMR_7399 [lysosome] → keratan sulfate I, degradation product 20 [lysosome] + N-acetylglucosamine [lysosome]
   Genes: HEXD

101. (No3)
   0.00010443 prot_P06865 [cytosol] + pmet_HMR_7399 [lysosome] → keratan sulfate I, degradation product 20 [lysosome] + N-acetylglucosamine [lysosome]
   Genes: HEXA

102. (arm)
   2 H2O + keratan sulfate I, degradation product 18 → pmet_HMR_7398  (lysosome)
   Genes: HEXB or HEXD or HEXA

103. (No1)
   0.00010443 prot_P07686 [cytosol] + pmet_HMR_7398 [lysosome] → H+ [lysosome] + keratan sulfate I, degradation product 20 [lysosome] + N-acetylglucosamine [lysosome] + sulfate [lysosome]
   Genes: HEXB

104. (No2)
   0.00010443 prot_Q8WVB3 [cytosol] + pmet_HMR_7398 [lysosome] → H+ [lysosome] + keratan sulfate I, degradation product 20 [lysosome] + N-acetylglucosamine [lysosome] + sulfate [lysosome]
   Genes: HEXD

105. (No3)
   0.00010443 prot_P06865 [cytosol] + pmet_HMR_7398 [lysosome] → H+ [lysosome] + keratan sulfate I, degradation product 20 [lysosome] + N-acetylglucosamine [lysosome] + sulfate [lysosome]
   Genes: HEXA

106. (No2)
   0.00010443 prot_Q8WVB3 [cytosol] + pmet_HMR_7394 [lysosome] → keratan sulfate I, degradation product 17 [lysosome] + N-acetylglucosamine [lysosome]
   Genes: HEXD

107. (No3)
   0.00010443 prot_P06865 [cytosol] + pmet_HMR_7394 [lysosome] → keratan sulfate I, degradation product 17 [lysosome] + N-acetylglucosamine [lysosome]
   Genes: HEXA

108. (arm)
   2 H2O + keratan sulfate I, degradation product 15 → pmet_HMR_7395  (lysosome)
   Genes: HEXB or HEXD or HEXA

109. (No1)
   0.00010443 prot_P07686 [cytosol] + pmet_HMR_7395 [lysosome] → H+ [lysosome] + keratan sulfate I, degradation product 17 [lysosome] + N-acetylglucosamine [lysosome] + sulfate [lysosome]
   Genes: HEXB

110. (No2)
   0.00010443 prot_Q8WVB3 [cytosol] + pmet_HMR_7395 [lysosome] → H+ [lysosome] + keratan sulfate I, degradation product 17 [lysosome] + N-acetylglucosamine [lysosome] + sulfate [lysosome]
   Genes: HEXD

111. (No3)
   0.00010443 prot_P06865 [cytosol] + pmet_HMR_7395 [lysosome] → H+ [lysosome] + keratan sulfate I, degradation product 17 [lysosome] + N-acetylglucosamine [lysosome] + sulfate [lysosome]
   Genes: HEXA

112. (No2)
   0.00010443 prot_Q8WVB3 [cytosol] + pmet_HMR_7390 [lysosome] → keratan sulfate I, degradation product 14 [lysosome] + N-acetylglucosamine [lysosome]
   Genes: HEXD

113. (No3)
   0.00010443 prot_P06865 [cytosol] + pmet_HMR_7390 [lysosome] → keratan sulfate I, degradation product 14 [lysosome] + N-acetylglucosamine [lysosome]
   Genes: HEXA

114. (arm)
   2 H2O + keratan sulfate I, degradation product 12 → pmet_HMR_7391  (lysosome)
   Genes: HEXB or HEXD or HEXA

115. (No1)
   0.00010443 prot_P07686 [cytosol] + pmet_HMR_7391 [lysosome] → H+ [lysosome] + keratan sulfate I, degradation product 14 [lysosome] + N-acetylglucosamine [lysosome] + sulfate [lysosome]
   Genes: HEXB

116. (No2)
   0.00010443 prot_Q8WVB3 [cytosol] + pmet_HMR_7391 [lysosome] → H+ [lysosome] + keratan sulfate I, degradation product 14 [lysosome] + N-acetylglucosamine [lysosome] + sulfate [lysosome]
   Genes: HEXD

117. (No3)
   0.00010443 prot_P06865 [cytosol] + pmet_HMR_7391 [lysosome] → H+ [lysosome] + keratan sulfate I, degradation product 14 [lysosome] + N-acetylglucosamine [lysosome] + sulfate [lysosome]
   Genes: HEXA

118. (No2)
   0.00010443 prot_Q8WVB3 [cytosol] + pmet_HMR_7386 [lysosome] → keratan sulfate I, degradation product 11 [lysosome] + N-acetylglucosamine [lysosome]
   Genes: HEXD

119. (No3)
   0.00010443 prot_P06865 [cytosol] + pmet_HMR_7386 [lysosome] → keratan sulfate I, degradation product 11 [lysosome] + N-acetylglucosamine [lysosome]
   Genes: HEXA

120. (arm)
   2 H2O + keratan sulfate I, degradation product 9 → pmet_HMR_7387  (lysosome)
   Genes: HEXB or HEXD or HEXA

121. (No1)
   0.00010443 prot_P07686 [cytosol] + pmet_HMR_7387 [lysosome] → H+ [lysosome] + keratan sulfate I, degradation product 11 [lysosome] + N-acetylglucosamine [lysosome] + sulfate [lysosome]
   Genes: HEXB

122. (No2)
   0.00010443 prot_Q8WVB3 [cytosol] + pmet_HMR_7387 [lysosome] → H+ [lysosome] + keratan sulfate I, degradation product 11 [lysosome] + N-acetylglucosamine [lysosome] + sulfate [lysosome]
   Genes: HEXD

123. (No3)
   0.00010443 prot_P06865 [cytosol] + pmet_HMR_7387 [lysosome] → H+ [lysosome] + keratan sulfate I, degradation product 11 [lysosome] + N-acetylglucosamine [lysosome] + sulfate [lysosome]
   Genes: HEXA

124. (No2)
   0.00010443 prot_Q8WVB3 [cytosol] + pmet_HMR_7383 [lysosome] → keratan sulfate I, degradation product 8 [lysosome] + 2 N-acetylglucosamine [lysosome]
   Genes: HEXD

125. (No3)
   0.00010443 prot_P06865 [cytosol] + pmet_HMR_7383 [lysosome] → keratan sulfate I, degradation product 8 [lysosome] + 2 N-acetylglucosamine [lysosome]
   Genes: HEXA

126. (arm)
   3 H2O + keratan sulfate I, degradation product 6 → pmet_HMR_7382  (lysosome)
   Genes: HEXB or HEXD or HEXA

127. (No1)
   0.00010443 prot_P07686 [cytosol] + pmet_HMR_7382 [lysosome] → H+ [lysosome] + keratan sulfate I, degradation product 8 [lysosome] + 2 N-acetylglucosamine [lysosome] + sulfate [lysosome]
   Genes: HEXB

128. (No2)
   0.00010443 prot_Q8WVB3 [cytosol] + pmet_HMR_7382 [lysosome] → H+ [lysosome] + keratan sulfate I, degradation product 8 [lysosome] + 2 N-acetylglucosamine [lysosome] + sulfate [lysosome]
   Genes: HEXD

129. (No3)
   0.00010443 prot_P06865 [cytosol] + pmet_HMR_7382 [lysosome] → H+ [lysosome] + keratan sulfate I, degradation product 8 [lysosome] + 2 N-acetylglucosamine [lysosome] + sulfate [lysosome]
   Genes: HEXA

130. (No2)
   1.6244e-05 prot_P04066 [cytosol] + pmet_HMR_7375 [lysosome] → 6-deoxy-L-galactose [lysosome] + keratan sulfate I, degradation product 1 [lysosome]
   Genes: FUCA1

131. (No1)
   H2O [lysosome] + keratan sulfate II (core 2-linked) [lysosome] + 1.5632e-07 prot_P16278 [cytosol] + 1.5632e-07 prot_P10619 [cytosol] + 1.5632e-07 prot_Q99519 [cytosol] + 1.5632e-07 prot_P34059 [cytosol] → keratan sulfate II (core 2-linked), degradation product 1 [lysosome] + N-acetylneuraminate [lysosome]
   Genes: CTSA and GALNS and GLB1 and NEU1

132. (No1)
   H2O [lysosome] + keratan sulfate II (core 2-linked), degradation product 1 [lysosome] + 1.5632e-07 prot_P16278 [cytosol] + 1.5632e-07 prot_P10619 [cytosol] + 1.5632e-07 prot_Q99519 [cytosol] + 1.5632e-07 prot_P34059 [cytosol] → H+ [lysosome] + keratan sulfate II (core 2-linked), degradation product 2 [lysosome] + sulfate [lysosome]
   Genes: CTSA and GALNS and GLB1 and NEU1

133. (No1)
   2 H2O [lysosome] + keratan sulfate II (core 2-linked), degradation product 2 [lysosome] + 1.5632e-07 prot_P16278 [cytosol] + 1.5632e-07 prot_P10619 [cytosol] + 1.5632e-07 prot_Q99519 [cytosol] + 1.5632e-07 prot_P34059 [cytosol] → 2 galactose [lysosome] + keratan sulfate II (core 2-linked), degradation product 3 [lysosome]
   Genes: CTSA and GALNS and GLB1 and NEU1

134. (No1)
   H2O [lysosome] + keratan sulfate II (core 2-linked), degradation product 3 [lysosome] + 1.6534e-05 prot_P15586 [cytosol] → H+ [lysosome] + keratan sulfate II (core 2-linked), degradation product 4 [lysosome] + sulfate [lysosome]
   Genes: GNS

135. (arm)
   H2O + keratan sulfate II (core 2-linked), degradation product 4 → pmet_HMR_7460  (lysosome)
   Genes: HEXB or HEXD or HEXA

136. (No1)
   0.00010443 prot_P07686 [cytosol] + pmet_HMR_7460 [lysosome] → keratan sulfate II (core 2-linked), degradation product 5 [lysosome] + N-acetylglucosamine [lysosome]
   Genes: HEXB

137. (No1)
   H2O [lysosome] + keratan sulfate II (core 2-linked), degradation product 5 [lysosome] + 1.5632e-07 prot_P16278 [cytosol] + 1.5632e-07 prot_P10619 [cytosol] + 1.5632e-07 prot_Q99519 [cytosol] + 1.5632e-07 prot_P34059 [cytosol] → galactose [lysosome] + keratan sulfate II (core 2-linked), degradation product 6 [lysosome]
   Genes: CTSA and GALNS and GLB1 and NEU1

138. (arm)
   2 H2O + keratan sulfate II (core 2-linked), degradation product 6 → pmet_HMR_7462  (lysosome)
   Genes: HEXB or HEXD or HEXA

139. (No1)
   0.00010443 prot_P07686 [cytosol] + pmet_HMR_7462 [lysosome] → H+ [lysosome] + keratan sulfate II (core 2-linked), degradation product 8 [lysosome] + N-acetylglucosamine [lysosome] + sulfate [lysosome]
   Genes: HEXB

140. (No1)
   H2O [lysosome] + keratan sulfate II (core 2-linked), degradation product 8 [lysosome] + 1.5632e-07 prot_P16278 [cytosol] + 1.5632e-07 prot_P10619 [cytosol] + 1.5632e-07 prot_Q99519 [cytosol] + 1.5632e-07 prot_P34059 [cytosol] → galactose [lysosome] + keratan sulfate II (core 2-linked), degradation product 9 [lysosome]
   Genes: CTSA and GALNS and GLB1 and NEU1

141. (arm)
   H2O + keratan sulfate II (core 2-linked), degradation product 9 → pmet_HMR_7466  (lysosome)
   Genes: HEXB or HEXD or HEXA

142. (No1)
   0.00010443 prot_P07686 [cytosol] + pmet_HMR_7466 [lysosome] → F1alpha [lysosome] + N-acetylglucosamine [lysosome]
   Genes: HEXB

143. (No1)
   F1alpha [lysosome] + H2O [lysosome] + 1.5632e-07 prot_P16278 [cytosol] + 1.5632e-07 prot_P10619 [cytosol] + 1.5632e-07 prot_Q99519 [cytosol] + 1.5632e-07 prot_P34059 [cytosol] → core 6 [lysosome] + galactose [lysosome]
   Genes: CTSA and GALNS and GLB1 and NEU1

144. HMR_7468
   core 6 + H2O → N-acetylglucosamine + Tn-antigen  (lysosome)

145. (No1)
   H+ [lysosome] + Tn-antigen [lysosome] + UDP [lysosome] + 1.7042e-05 prot_P17050 [cytosol] → L-serine [lysosome] + UDP-N-acetyl-D-galactosamine [lysosome]
   Genes: NAGA

146. N-Acetylgalactosaminidase, Alpha- (No1)
   H+ [lysosome] + Tn-antigen [lysosome] + UDP [lysosome] + 1.7042e-05 prot_P17050 [cytosol] → UDP-N-acetyl-D-galactosamine [lysosome] + Protein-Linked Serine Or Threonine Residue (O-Glycosylation Site) [lysosome]
   Genes: NAGA

147. (No2)
   0.00010443 prot_Q8WVB3 [cytosol] + pmet_HMR_7466 [lysosome] → F1alpha [lysosome] + N-acetylglucosamine [lysosome]
   Genes: HEXD

148. (No3)
   0.00010443 prot_P06865 [cytosol] + pmet_HMR_7466 [lysosome] → F1alpha [lysosome] + N-acetylglucosamine [lysosome]
   Genes: HEXA

149. (No2)
   0.00010443 prot_Q8WVB3 [cytosol] + pmet_HMR_7462 [lysosome] → H+ [lysosome] + keratan sulfate II (core 2-linked), degradation product 8 [lysosome] + N-acetylglucosamine [lysosome] + sulfate [lysosome]
   Genes: HEXD

150. (No3)
   0.00010443 prot_P06865 [cytosol] + pmet_HMR_7462 [lysosome] → H+ [lysosome] + keratan sulfate II (core 2-linked), degradation product 8 [lysosome] + N-acetylglucosamine [lysosome] + sulfate [lysosome]
   Genes: HEXA

151. (No1)
   H2O [lysosome] + keratan sulfate II (core 2-linked), degradation product 6 [lysosome] + 1.6534e-05 prot_P15586 [cytosol] → H+ [lysosome] + keratan sulfate II (core 2-linked), degradation product 7 [lysosome] + sulfate [lysosome]
   Genes: GNS

152. (arm)
   H2O + keratan sulfate II (core 2-linked), degradation product 7 → pmet_HMR_7464  (lysosome)
   Genes: HEXB or HEXD or HEXA

153. (No1)
   0.00010443 prot_P07686 [cytosol] + pmet_HMR_7464 [lysosome] → keratan sulfate II (core 2-linked), degradation product 8 [lysosome] + N-acetylglucosamine [lysosome]
   Genes: HEXB

154. (No2)
   0.00010443 prot_Q8WVB3 [cytosol] + pmet_HMR_7464 [lysosome] → keratan sulfate II (core 2-linked), degradation product 8 [lysosome] + N-acetylglucosamine [lysosome]
   Genes: HEXD

155. (No3)
   0.00010443 prot_P06865 [cytosol] + pmet_HMR_7464 [lysosome] → keratan sulfate II (core 2-linked), degradation product 8 [lysosome] + N-acetylglucosamine [lysosome]
   Genes: HEXA

156. (No2)
   0.00010443 prot_Q8WVB3 [cytosol] + pmet_HMR_7460 [lysosome] → keratan sulfate II (core 2-linked), degradation product 5 [lysosome] + N-acetylglucosamine [lysosome]
   Genes: HEXD

157. (No3)
   0.00010443 prot_P06865 [cytosol] + pmet_HMR_7460 [lysosome] → keratan sulfate II (core 2-linked), degradation product 5 [lysosome] + N-acetylglucosamine [lysosome]
   Genes: HEXA

158. (arm)
   2 H2O + keratan sulfate II (core 2-linked), degradation product 3 → pmet_HMR_7459  (lysosome)
   Genes: HEXB or HEXD or HEXA

159. (No1)
   0.00010443 prot_P07686 [cytosol] + pmet_HMR_7459 [lysosome] → H+ [lysosome] + keratan sulfate II (core 2-linked), degradation product 5 [lysosome] + N-acetylglucosamine [lysosome] + sulfate [lysosome]
   Genes: HEXB

160. (No2)
   0.00010443 prot_Q8WVB3 [cytosol] + pmet_HMR_7459 [lysosome] → H+ [lysosome] + keratan sulfate II (core 2-linked), degradation product 5 [lysosome] + N-acetylglucosamine [lysosome] + sulfate [lysosome]
   Genes: HEXD

161. (No3)
   0.00010443 prot_P06865 [cytosol] + pmet_HMR_7459 [lysosome] → H+ [lysosome] + keratan sulfate II (core 2-linked), degradation product 5 [lysosome] + N-acetylglucosamine [lysosome] + sulfate [lysosome]
   Genes: HEXA

162. (No1)
   H2O [lysosome] + keratan sulfate II (core 4-linked) [lysosome] + 1.5632e-07 prot_P16278 [cytosol] + 1.5632e-07 prot_P10619 [cytosol] + 1.5632e-07 prot_Q99519 [cytosol] + 1.5632e-07 prot_P34059 [cytosol] → keratan sulfate II (core 4-linked), degradation product 1 [lysosome] + N-acetylneuraminate [lysosome]
   Genes: CTSA and GALNS and GLB1 and NEU1

163. (No1)
   H2O [lysosome] + keratan sulfate II (core 4-linked), degradation product 1 [lysosome] + 1.5632e-07 prot_P16278 [cytosol] + 1.5632e-07 prot_P10619 [cytosol] + 1.5632e-07 prot_Q99519 [cytosol] + 1.5632e-07 prot_P34059 [cytosol] → H+ [lysosome] + keratan sulfate II (core 4-linked), degradation product 2 [lysosome] + sulfate [lysosome]
   Genes: CTSA and GALNS and GLB1 and NEU1

164. (No1)
   2 H2O [lysosome] + keratan sulfate II (core 4-linked), degradation product 2 [lysosome] + 1.5632e-07 prot_P16278 [cytosol] + 1.5632e-07 prot_P10619 [cytosol] + 1.5632e-07 prot_Q99519 [cytosol] + 1.5632e-07 prot_P34059 [cytosol] → 2 galactose [lysosome] + keratan sulfate II (core 4-linked), degradation product 3 [lysosome]
   Genes: CTSA and GALNS and GLB1 and NEU1

165. (No1)
   H2O [lysosome] + keratan sulfate II (core 4-linked), degradation product 3 [lysosome] + 1.6534e-05 prot_P15586 [cytosol] → H+ [lysosome] + keratan sulfate II (core 4-linked), degradation product 4 [lysosome] + sulfate [lysosome]
   Genes: GNS

166. (arm)
   2 H2O + keratan sulfate II (core 4-linked), degradation product 4 → pmet_HMR_7489  (lysosome)
   Genes: HEXB or HEXD or HEXA

167. (No1)
   0.00010443 prot_P07686 [cytosol] + pmet_HMR_7489 [lysosome] → keratan sulfate II (core 2-linked), degradation product 5 [lysosome] + 2 N-acetylglucosamine [lysosome]
   Genes: HEXB

168. (No2)
   0.00010443 prot_Q8WVB3 [cytosol] + pmet_HMR_7489 [lysosome] → keratan sulfate II (core 2-linked), degradation product 5 [lysosome] + 2 N-acetylglucosamine [lysosome]
   Genes: HEXD

169. (No3)
   0.00010443 prot_P06865 [cytosol] + pmet_HMR_7489 [lysosome] → keratan sulfate II (core 2-linked), degradation product 5 [lysosome] + 2 N-acetylglucosamine [lysosome]
   Genes: HEXA

170. (arm)
   3 H2O + keratan sulfate II (core 4-linked), degradation product 3 → pmet_HMR_7488  (lysosome)
   Genes: HEXB or HEXD or HEXA

171. (No1)
   0.00010443 prot_P07686 [cytosol] + pmet_HMR_7488 [lysosome] → H+ [lysosome] + keratan sulfate II (core 2-linked), degradation product 5 [lysosome] + 2 N-acetylglucosamine [lysosome] + sulfate [lysosome]
   Genes: HEXB

172. (No2)
   0.00010443 prot_Q8WVB3 [cytosol] + pmet_HMR_7488 [lysosome] → H+ [lysosome] + keratan sulfate II (core 2-linked), degradation product 5 [lysosome] + 2 N-acetylglucosamine [lysosome] + sulfate [lysosome]
   Genes: HEXD

173. (No3)
   0.00010443 prot_P06865 [cytosol] + pmet_HMR_7488 [lysosome] → H+ [lysosome] + keratan sulfate II (core 2-linked), degradation product 5 [lysosome] + 2 N-acetylglucosamine [lysosome] + sulfate [lysosome]
   Genes: HEXA

Genes: FUCA2, FUCA1, AGA, ENGASE, CTSA, GALNS, GLB1, NEU1, GNS, HEXB, HEXD, HEXA, NAGA

Subsystem: Keratan sulfate degradation